A KEGG organism pathway
Organism: Pontivivens nitratireducens (Prokaryotes > Bacteria > Alphaproteobacteria > Pontivivens)
Genes are placed on KEGG's reference pathway by orthology. The organism may not use every step.

Reaction sequence 1:
Step 1: L-Aspartate => Iminoaspartate. L-Aspartate + Oxygen <=> Iminoaspartate + Hydrogen peroxide (R00481, EC 1.4.3.16). Catalysed by L-aspartate oxidase: G8E03_09465.
Step 2: Iminoaspartate => Quinolinate. Quinolinate + 2 H2O + Orthophosphate <=> Iminoaspartate + Glycerone phosphate (R04292, EC 2.5.1.72). Catalysed by quinolinate synthase: nadA (G8E03_09475).
Step 3: Quinolinate => Nicotinate D-ribonucleotide. Nicotinate D-ribonucleotide + Diphosphate + CO2 <=> Quinolinate + 5-Phospho-alpha-D-ribose 1-diphosphate (R03348, EC 2.4.2.19). Catalysed by nicotinate-nucleotide pyrophosphorylase (carboxylating): nadC (G8E03_03850).
Step 4: Nicotinate D-ribonucleotide <=> Deamino-NAD+. ATP + Nicotinate D-ribonucleotide <=> Diphosphate + Deamino-NAD+ (R03005, EC 2.7.7.18). Catalysed by nicotinate-nucleotide adenylyltransferase: G8E03_00575.
Step 5: Deamino-NAD+ => NAD+. ATP + Deamino-NAD+ + Ammonia <=> AMP + Diphosphate + NAD+ (R00189, EC 6.3.1.5). Catalysed by NAD+ synthase: G8E03_03895.

Further reactions:
- Maleic acid <=> Fumarate (R01087, EC 5.2.1.1). Catalysed by maleate isomerase: G8E03_06690.
- Succinate semialdehyde => Succinate. Succinate semialdehyde + NAD+ + H2O <=> Succinate + NADH + H+ (R00713, EC 1.2.1.16). Catalysed by succinate-semialdehyde dehydrogenase / glutarate-semialdehyde dehydrogenase: G8E03_02825, G8E03_11065.
- Succinate semialdehyde => Succinate. Succinate semialdehyde + NADP+ + H2O <=> Succinate + NADPH + H+ (R00714, EC 1.2.1.16, 1.2.1.79). Catalysed by succinate-semialdehyde dehydrogenase / glutarate-semialdehyde dehydrogenase: G8E03_02825, G8E03_11065.
- Nicotinate D-ribonucleotide => Nicotinate D-ribonucleoside. Nicotinate D-ribonucleotide + H2O <=> Nicotinate D-ribonucleoside + Orthophosphate (R03346, EC 3.1.3.5). Catalysed by 5'/3'-nucleotidase: surE (G8E03_09545); 5'-nucleotidase / UDP-sugar diphosphatase: G8E03_14205.
- Nicotinate D-ribonucleoside <=> Nicotinate. Nicotinate D-ribonucleoside + Orthophosphate <=> Nicotinate + alpha-D-Ribose 1-phosphate + H+ (R02295, EC 2.4.2.1). Catalysed by purine-nucleoside phosphorylase: G8E03_05900.
- Deamino-NAD+ => Nicotinate D-ribonucleotide. Deamino-NAD+ + H2O <=> AMP + Nicotinate D-ribonucleotide (R03004, EC 3.6.1.22, 3.6.1.9). Catalysed by NAD+ diphosphatase: nudC (G8E03_05690); nucleoside triphosphate diphosphatase: mazG (G8E03_10345).
- NAD+ => Nicotinamide D-ribonucleotide. NAD+ + H2O <=> AMP + Nicotinamide D-ribonucleotide (R00103, EC 3.6.1.22, 3.6.1.9). Catalysed by NAD+ diphosphatase: nudC; nucleoside triphosphate diphosphatase: mazG.
- Nicotinamide D-ribonucleotide <=> NAD+. ATP + Nicotinamide D-ribonucleotide <=> Diphosphate + NAD+ (R00137, EC 2.7.7.18). Catalysed by nicotinate-nucleotide adenylyltransferase: G8E03_00575.
- NAD+ => NADP+. ATP + NAD+ <=> ADP + NADP+ (R00104, EC 2.7.1.23). Catalysed by NAD+ kinase: G8E03_05440.
- NAD+ <=> NADP+. NADPH + NAD+ + H+ <=> NADP+ + NADH + H+ (R13176, EC 7.1.1.1). Catalysed by proton-translocating NAD(P)+ transhydrogenase subunit alpha: G8E03_03740; proton-translocating NAD(P)+ transhydrogenase subunit beta: G8E03_03735.
- Nicotinamide D-ribonucleotide => Nicotinate D-ribonucleotide. Nicotinamide D-ribonucleotide + H2O <=> Nicotinate D-ribonucleotide + Ammonia (R02322, EC 3.5.1.42). Catalysed by nicotinamide-nucleotide amidase: G8E03_10545.
- Nicotinamide D-ribonucleotide => Nicotinamide-beta-riboside. Nicotinamide D-ribonucleotide + H2O <=> Nicotinamide-beta-riboside + Orthophosphate (R02323, EC 3.1.3.5). Catalysed by 5'/3'-nucleotidase: surE; 5'-nucleotidase / UDP-sugar diphosphatase: G8E03_14205.
- Nicotinamide-beta-riboside <=> Nicotinamide. Nicotinamide-beta-riboside + Orthophosphate <=> Nicotinamide + alpha-D-Ribose 1-phosphate (R02294, EC 2.4.2.1). Catalysed by purine-nucleoside phosphorylase: G8E03_05900.

The pathway described above: Nicotinate and nicotinamide metabolism - Pontivivens nitratireducens
KEGG pathway mon00760
Class: Metabolism > Metabolism of cofactors and vitamins

Modules complete in this genome:
- NAD biosynthesis, aspartate => quinolinate => NAD (M00115)
